Pathway: D-Amino acid metabolism - Candidatus Symbiobacter mobilis
KEGG pathway cbx00470
Organism: Candidatus Symbiobacter mobilis (Prokaryotes > Bacteria > Betaproteobacteria > Symbiobacter)
Genes are placed on KEGG's reference pathway by orthology. The organism may not use every step.
Class: Metabolism > Metabolism of other amino acids

## Reactions
L-Alanine <=> D-Alanine (R00401, EC 5.1.1.1). Catalysed by alanine racemase: alr (Cenrod_1874).
D-Alanine => D-Alanyl-D-alanine. ATP + 2 D-Alanine <=> ADP + Orthophosphate + D-Alanyl-D-alanine (R01150, EC 6.3.2.4). Catalysed by D-alanine-D-alanine ligase: ddl (Cenrod_0885).
D-Glutamate => UDP-N-acetylmuramoyl-L-alanyl-D-glutamate. ATP + UDP-N-acetylmuramoyl-L-alanine + D-Glutamate <=> ADP + Orthophosphate + UDP-N-acetylmuramoyl-L-alanyl-D-glutamate (R02783, EC 6.3.2.9). Catalysed by UDP-N-acetylmuramoylalanine--D-glutamate ligase: murD (Cenrod_0889).
L-Glutamate <=> D-Glutamate (R00260, EC 5.1.1.3). Catalysed by glutamate racemase: murI (Cenrod_0337).
LL-2,6-Diaminoheptanedioate <=> meso-2,6-Diaminoheptanedioate (R02735, EC 5.1.1.7). Catalysed by diaminopimelate epimerase: dapF (Cenrod_2573).
meso-2,6-Diaminoheptanedioate => L-Lysine. meso-2,6-Diaminoheptanedioate <=> L-Lysine + CO2 (R00451, EC 4.1.1.20). Catalysed by diaminopimelate decarboxylase: lysA (Cenrod_0132).
